Pathway: ABC transporters - Amygdalobacter indicium
KEGG pathway aim02010
Organism: Amygdalobacter indicium (Prokaryotes > Bacteria > Clostridia > Amygdalobacter)
The steps and any description are KEGG's general ones. This genome's genes are matched to them by orthology.
Only part of this genome's gene assignments is listed here.
Class: Environmental Information Processing > Membrane transport

[Interactions and regulation (reference wiring, genes placed by orthology)]
- Orthophosphate is linked to the complex of pstB + pstA + pstC (relation type not given).
- Spermidine/Putrescine is linked to PYS61_03210 [potA] (relation type not given).
- Fe3+ is linked to the complex of PYS61_00700 [afuC] group (PYS61_00700 [afuC], PYS61_01480 [afuC], PYS61_05870 [afuC], PYS61_05880 [afuC]) + PYS61_05875 [afuB] (relation type not given).
- Galactose oligosaccharide/Cyclomaltodextrin/Maltodextrin is linked to the complex of PYS61_00655 [ganP] + PYS61_00660 [cycB] (relation type not given).
- D-Methionine is linked to PYS61_05000 [metN] (relation type not given).
- Zinc cation is linked to PYS61_00205 [znuC]/PYS61_03700 [znuC]/PYS61_06260 [znuC] (relation type not given).
- Methyl beta-D-galactoside is linked to PYS61_01585 [mglA] (relation type not given).
- AI-2/D-Ribose/D-Xylose is linked to the complex of PYS61_00550 [rbsA]/PYS61_00845 [rbsA] + PYS61_00545 [rbsC] (relation type not given).
- D-Galactofuranose is linked to PYS61_00955 [ytfR] (relation type not given).
- D-Allose is linked to the complex of alsC + alsB (relation type not given).
- AI-2 is linked to PYS61_00870 [lsrD] (relation type not given).
- Biotin is linked to PYS61_02465 [ecfT] (relation type not given).

[Genes]
- PYS61_00700: ABC transporter ATP-binding protein [K02010; EC 7.2.2.7]
- PYS61_01480: ATP-binding cassette domain-containing protein [K02010; EC 7.2.2.7]
- PYS61_05870: ABC transporter ATP-binding protein [K02010; EC 7.2.2.7]
- PYS61_05880: ABC transporter ATP-binding protein [K02010; EC 7.2.2.7]
- PYS61_05875: iron ABC transporter permease [K02011]
- pstB (PYS61_00375): phosphate ABC transporter ATP-binding protein PstB [K02036; EC 7.3.2.1]
- pstC (PYS61_00385): phosphate transport system permease protein [K02037]
- pstA (PYS61_00380): phosphate transport system permease protein [K02038]
- PYS61_05000: ATP-binding cassette domain-containing protein [K02071]
- ftsX (PYS61_01385): cell division transport system permease protein [K09811]
- PYS61_00205: ATP-binding cassette domain-containing protein [K09817; EC 7.2.2.20]
- PYS61_03700: ATP-binding cassette domain-containing protein [K09817; EC 7.2.2.20]
- PYS61_06260: metal ABC transporter ATP-binding protein [K09817; EC 7.2.2.20]
- PYS61_00545: ABC transporter permease [K10440]
- PYS61_00550: sugar ABC transporter ATP-binding protein [K10441; EC 7.5.2.7]
- PYS61_00845: sugar ABC transporter ATP-binding protein [K10441; EC 7.5.2.7]
- PYS61_01585: sugar ABC transporter ATP-binding protein [K10542; EC 7.5.2.11]
- alsB (PYS61_00850): D-allose transport system substrate-binding protein [K10549]
- alsC (PYS61_00840): D-allose transport system permease protein [K10550]
- PYS61_00870: autoinducer 2 import system permease LsrD [K10557]
- PYS61_00955: sugar ABC transporter ATP-binding protein [K10820; EC 7.5.2.9]
- PYS61_03210: ABC transporter ATP-binding protein [K11072; EC 7.6.2.11]
- PYS61_00660: extracellular solute-binding protein [K15770]
- PYS61_00655: sugar ABC transporter permease [K15771]
- PYS61_02465: energy-coupling factor transporter transmembrane component T [K16785]
- PYS61_02145: ABC transporter ATP-binding protein [K18104; EC 7.6.2.2]
- PYS61_02825: ABC transporter ATP-binding protein [K18887]
- PYS61_02830: ABC transporter ATP-binding protein [K18888]
